Organism: Brettanomyces nanus. Proteins placed by automatic annotation (unreviewed entries).

Other members. Genes: FOA43_004688 (A0A875RQK5)

Pathway: glycerol degradation via glycerol kinase pathway (polyol metabolism) in Brettanomyces nanus.
